Transport, Inner Membrane in Sciscionella marina DSM 45152
Subsystem of EMBL GEMs Sciscionella marina DSM 45152, a genome-scale metabolic model of Sciscionella marina DSM 45152. It holds 149 reactions and 84 genes.
The model file names no subsystems; reactions are grouped by the subsystem or pathway that their identifiers have in BiGG, VMH, KEGG or MetaCyc, so a group may be only a fragment of its pathway.

1. 1,2 diacylglycerol transport via flipping (periplasm to cytoplasm, n-C12:0) (12DGR120tipp)
   1,2-Diacyl-sn-glycerol (didodecanoyl, n-C12:0) [periplasm] => 1,2-Diacyl-sn-glycerol (didodecanoyl, n-C12:0) [cytosol]

2. 1,2 diacylglycerol transport via flipping (periplasm to cytoplasm, n-C14:0) (12DGR140tipp)
   1,2-Diacyl-sn-glycerol (ditetradecanoyl, n-C14:0) [periplasm] => 1,2-Diacyl-sn-glycerol (ditetradecanoyl, n-C14:0) [cytosol]

3. 1,2 diacylglycerol transport via flipping (periplasm to cytoplasm, n-C16:0) (12DGR160tipp)
   1,2-Diacyl-sn-glycerol (dihexadecanoyl, n-C16:0) [periplasm] => 1,2-Diacyl-sn-glycerol (dihexadecanoyl, n-C16:0) [cytosol]

4. 1,2 diacylglycerol transport via flipping (periplasm to cytoplasm, n-C18:0) (12DGR180tipp)
   1,2-Diacyl-sn-glycerol (dioctadecanoyl, n-C18:0) [periplasm] => 1,2-Diacyl-sn-glycerol (dioctadecanoyl, n-C18:0) [cytosol]

5. 2-Acyl-sn-glycero-3-phosphatidate (n-C14:1) transporter via facilitated diffusion (periplasm) (2AGPA141tipp)
   2-tetradec-7-enoyl-sn-glycerol 3-phosphate [periplasm] => 2-tetradec-7-enoyl-sn-glycerol 3-phosphate [cytosol]

6. 2-Acyl-sn-glycero-3-phosphatidate (n-C16:1) transporter via facilitated diffusion (periplasm) (2AGPA161tipp)
   2-hexadec-9-enoyl-sn-glycerol 3-phosphate [periplasm] => 2-hexadec-9-enoyl-sn-glycerol 3-phosphate [cytosol]

7. 2-Acyl-sn-glycero-3-phosphatidate (n-C18:1) transporter via facilitated diffusion (periplasm) (2AGPA181tipp)
   2-octadec-11-enoyl-sn-glycerol 3-phosphate [periplasm] => 2-octadec-11-enoyl-sn-glycerol 3-phosphate [cytosol]

8. 2-Acyl-sn-glycero-3-phosphoethanolamine (n-C12:0) transporter via facilitated diffusion (periplasm) (2AGPE120tipp)
   2-Acyl-sn-glycero-3-phosphoethanolamine (n-C12:0) [periplasm] => 2-Acyl-sn-glycero-3-phosphoethanolamine (n-C12:0) [cytosol]

9. 2-Acyl-sn-glycero-3-phosphoethanolamine (n-C14:0) transporter via facilitated diffusion (periplasm) (2AGPE140tipp)
   2-Acyl-sn-glycero-3-phosphoethanolamine (n-C14:0) [periplasm] => 2-Acyl-sn-glycero-3-phosphoethanolamine (n-C14:0) [cytosol]

10. 2-Acyl-sn-glycero-3-phosphoethanolamine (n-C14:1) transporter via facilitated diffusion (periplasm) (2AGPE141tipp)
   2-Acyl-sn-glycero-3-phosphoethanolamine (n-C14:1) [periplasm] => 2-Acyl-sn-glycero-3-phosphoethanolamine (n-C14:1) [cytosol]

11. 2-Acyl-sn-glycero-3-phosphoethanolamine (n-C16:0) transporter via facilitated diffusion (periplasm) (2AGPE160tipp)
   2-Acyl-sn-glycero-3-phosphoethanolamine (n-C16:0) [periplasm] => 2-Acyl-sn-glycero-3-phosphoethanolamine (n-C16:0) [cytosol]

12. 2-Acyl-sn-glycero-3-phosphoethanolamine (n-C16:1) transporter via facilitated diffusion (periplasm) (2AGPE161tipp)
   2-Acyl-sn-glycero-3-phosphoethanolamine (n-C16:1) [periplasm] => 2-Acyl-sn-glycero-3-phosphoethanolamine (n-C16:1) [cytosol]

13. 2-Acyl-sn-glycero-3-phosphoethanolamine (n-C18:0) transporter via facilitated diffusion (periplasm) (2AGPE180tipp)
   2-Acyl-sn-glycero-3-phosphoethanolamine (n-C18:0) [periplasm] => 2-Acyl-sn-glycero-3-phosphoethanolamine (n-C18:0) [cytosol]

14. 2-Acyl-sn-glycero-3-phosphoethanolamine (n-C18:1) transporter via facilitated diffusion (periplasm) (2AGPE181tipp)
   2-Acyl-sn-glycero-3-phosphoethanolamine (n-C18:1) [periplasm] => 2-Acyl-sn-glycero-3-phosphoethanolamine (n-C18:1) [cytosol]

15. 2-Acyl-sn-glycero-3-phosphoglycerol (n-C12:0) transporter via facilitated diffusion (periplasm) (2AGPG120tipp)
   2-Acyl-sn-glycero-3-phosphoglycerol (n-C12:0) [periplasm] => 2-Acyl-sn-glycero-3-phosphoglycerol (n-C12:0) [cytosol]

16. 2-Acyl-sn-glycero-3-phosphoglycerol (n-C14:0) transporter via facilitated diffusion (periplasm) (2AGPG140tipp)
   2-Acyl-sn-glycero-3-phosphoglycerol (n-C14:0) [periplasm] => 2-Acyl-sn-glycero-3-phosphoglycerol (n-C14:0) [cytosol]

17. 2-Acyl-sn-glycero-3-phosphoglycerol (n-C14:1) transporter via facilitated diffusion (periplasm) (2AGPG141tipp)
   2-Acyl-sn-glycero-3-phosphoglycerol (n-C14:1) [periplasm] => 2-Acyl-sn-glycero-3-phosphoglycerol (n-C14:1) [cytosol]

18. 2-Acyl-sn-glycero-3-phosphoglycerol (n-C16:0) transporter via facilitated diffusion (periplasm) (2AGPG160tipp)
   2-Acyl-sn-glycero-3-phosphoglycerol (n-C16:0) [periplasm] => 2-Acyl-sn-glycero-3-phosphoglycerol (n-C16:0) [cytosol]

19. 2-Acyl-sn-glycero-3-phosphoglycerol (n-C16:1) transporter via facilitated diffusion (periplasm) (2AGPG161tipp)
   2-Acyl-sn-glycero-3-phosphoglycerol (n-C16:1) [periplasm] => 2-Acyl-sn-glycero-3-phosphoglycerol (n-C16:1) [cytosol]

20. 2-Acyl-sn-glycero-3-phosphoglycerol (n-C18:0) transporter via facilitated diffusion (periplasm) (2AGPG180tipp)
   2-Acyl-sn-glycero-3-phosphoglycerol (n-C18:0) [periplasm] => 2-Acyl-sn-glycero-3-phosphoglycerol (n-C18:0) [cytosol]

21. 2-Acyl-sn-glycero-3-phosphoglycerol (n-C18:1) transporter via facilitated diffusion (periplasm) (2AGPG181tipp)
   2-Acyl-sn-glycero-3-phosphoglycerol (n-C18:1) [periplasm] => 2-Acyl-sn-glycero-3-phosphoglycerol (n-C18:1) [cytosol]

22. 2DHGLCNkt tpp (2DHGLCNkt_tpp)
   H+ [periplasm] + 2-Dehydro-D-gluconate [periplasm] => H+ [cytosol] + 2-Dehydro-D-gluconate [cytosol]

23. H+/Isovalerate symport (periplasm) (3MBt2pp)
   H+ [periplasm] + 3-Methylbutanoic acid [periplasm] => H+ [cytosol] + 3-Methylbutanoic acid [cytosol]
   Genes: WP_020499445.1

24. Na+/Isovalerate symport (periplasm) (3MBt4pp)
   Sodium [periplasm] + 3-Methylbutanoic acid [periplasm] => Sodium [cytosol] + 3-Methylbutanoic acid [cytosol]
   Genes: WP_020499445.1

25. 3OXOADPt LPAREN pp RPAREN (3OXOADPt_pp)
   H+ [periplasm] + 3-Oxoadipate [periplasm] <=> H+ [cytosol] + 3-Oxoadipate [cytosol]
   Genes: WP_020500485.1

26. 4 hydroxyphenylacetate transport in via proton symport periplasm (4HOXPACt2pp)
   H+ [periplasm] + 4-Hydroxyphenylacetate [periplasm] => H+ [cytosol] + 4-Hydroxyphenylacetate [cytosol]
   Genes: WP_020499334.1 or WP_020499904.1 or WP_020502091.1 or WP_083933272.1

27. 4-aminobutyrate transport in via proton symport (periplasm) (ABUTt2pp)
   4-Aminobutanoate [periplasm] + H+ [periplasm] => 4-Aminobutanoate [cytosol] + H+ [cytosol]
   Genes: WP_020497994.1

28. N-acetylneuraminate proton symport (periplasm) (ACNAMt2pp)
   N-Acetylneuraminate [periplasm] + H+ [periplasm] => N-Acetylneuraminate [cytosol] + H+ [cytosol]
   Genes: WP_020500419.1

29. Acetate reversible transport via proton symport (periplasm) (ACt2rpp)
   Acetate [periplasm] + H+ [periplasm] <=> Acetate [cytosol] + H+ [cytosol]
   Genes: WP_020499445.1

30. Na+/Acetate symport (periplasm) (ACt4pp)
   Acetate [periplasm] + Sodium [periplasm] <=> Acetate [cytosol] + Sodium [cytosol]
   Genes: WP_020499445.1

31. Adenine transport via proton symport (reversible) (periplasm) (ADEt2rpp)
   Adenine [periplasm] + H+ [periplasm] <=> Adenine [cytosol] + H+ [cytosol]
   Genes: WP_026197426.1

32. 2-oxoglutarate reversible transport via symport (periplasm) (AKGt2rpp)
   2-Oxoglutarate [periplasm] + H+ [periplasm] <=> 2-Oxoglutarate [cytosol] + H+ [cytosol]
   Genes: WP_020500485.1 or WP_083933591.1

33. D-alanyl-D-alanine (DalaDala) transport via ABC system (periplasm) (ALAALAabcpp)
   ATP [cytosol] + H2O [cytosol] + D-Alanyl-D-alanine [periplasm] => ADP [cytosol] + D-Alanyl-D-alanine [cytosol] + H+ [cytosol] + Phosphate [cytosol]
   Genes: (WP_020496487.1 and WP_020496857.1 and WP_020496858.1 and WP_020496860.1 and WP_020499615.1) or (WP_020496487.1 and WP_020496857.1 and WP_020496858.1 and WP_020499615.1 and WP_026197056.1)

34. L-alanine transport in via proton symport (periplasm) (ALAt2pp)
   L-Alanine [periplasm] + H+ [periplasm] => L-Alanine [cytosol] + H+ [cytosol]
   Genes: WP_020495381.1

35. Allantoin transport in via proton symport (periplasm) (ALLTNt2rpp)
   Allantoin [periplasm] + H+ [periplasm] <=> Allantoin [cytosol] + H+ [cytosol]
   Genes: WP_020498742.1

36. L-arginine transport via ABC system (periplasm) (ARGabcpp), EC 3.6.3.21
   ATP [cytosol] + H2O [cytosol] + L-Arginine [periplasm] => ADP [cytosol] + L-Arginine [cytosol] + H+ [cytosol] + Phosphate [cytosol]
   Genes: WP_020499570.1 and WP_040588802.1

37. L-asparagine reversible transport via proton symport (periplasm) (ASNt2rpp)
   L-Asparagine [periplasm] + H+ [periplasm] <=> L-Asparagine [cytosol] + H+ [cytosol]
   Genes: WP_020497481.1

38. Arsenite transporter via sodium antiport (periplasm) (ASO3t4pp)
   Arsenite [cytosol] + Sodium [periplasm] => Sodium [cytosol] + Arsenite [periplasm]
   Genes: WP_020500773.1

39. Arsenite efflux via ATP hydrolysis (periplasm) (ASO3t8pp), EC 3.6.3.16
   Arsenite [cytosol] + ATP [cytosol] + H2O [cytosol] => ADP [cytosol] + H+ [cytosol] + Phosphate [cytosol] + Arsenite [periplasm]
   Genes: WP_020500979.1

40. L-aspartate transport in via proton symport (periplasm) (ASPt2pp)
   L-Aspartate [periplasm] + H+ [periplasm] => L-Aspartate [cytosol] + H+ [cytosol]
   Genes: WP_020496681.1 or WP_020498495.1

41. Beta-alanine transport in via proton symport (periplasm) (BALAt2pp)
   Beta-Alanine [periplasm] + H+ [periplasm] => Beta-Alanine [cytosol] + H+ [cytosol]
   Genes: WP_020495381.1

42. Butanesulfonate transport via ABC system (periplasm) (BUTSO3abcpp)
   ATP [cytosol] + H2O [cytosol] + Butanesulfonate [periplasm] => ADP [cytosol] + Butanesulfonate [cytosol] + H+ [cytosol] + Phosphate [cytosol]
   Genes: WP_020499548.1 and WP_020499549.1 and WP_020499550.1

43. Butyrate transport via proton symport, reversible (periplasm) (BUTt2rpp)
   Butyrate (n-C4:0) [periplasm] + H+ [periplasm] <=> Butyrate (n-C4:0) [cytosol] + H+ [cytosol]
   Genes: WP_020499445.1

44. Butyrate transport via sodium symport (periplasm) (BUTt4pp)
   Butyrate (n-C4:0) [periplasm] + Sodium [periplasm] => Butyrate (n-C4:0) [cytosol] + Sodium [cytosol]
   Genes: WP_020499445.1

45. Benzyl alcohol transport in via proton symport (periplasm) (BZALCt2pp)
   H+ [periplasm] + Benzyl alcohol [periplasm] => H+ [cytosol] + Benzyl alcohol [cytosol]

46. Calcium transport via ABC system (periplasm) (CA2abcpp), EC 3.6.3.8
   ATP [cytosol] + H2O [cytosol] + Calcium [periplasm] => ADP [cytosol] + Calcium [cytosol] + H+ [cytosol] + Phosphate [cytosol]
   Genes: WP_020498585.1

47. Cellobiose transport via PEPPyr PTS (CELBpts)
   Phosphoenolpyruvate [cytosol] + Cellobiose [extracellular space] => Pyruvate [cytosol] + 6pgg c [cytosol]

48. Pyruvate reversible transport via proton symport (periplasm) (PYRt2rpp)
   H+ [periplasm] + Pyruvate [periplasm] <=> H+ [cytosol] + Pyruvate [cytosol]
   Genes: WP_020499445.1

49. L-Cysteinylglycine (Cys-Gly) transport via ABC system (periplasm) (CGLYabcpp)
   ATP [cytosol] + H2O [cytosol] + Cys-Gly [periplasm] => ADP [cytosol] + Cys-Gly [cytosol] + H+ [cytosol] + Phosphate [cytosol]
   Genes: (WP_020496487.1 and WP_020496857.1 and WP_020496858.1 and WP_020496860.1 and WP_020499615.1) or (WP_020496487.1 and WP_020496857.1 and WP_020496858.1 and WP_020499615.1 and WP_026197056.1)

50. Choline transport via ABC system (periplasm) (CHLabcpp)
   ATP [cytosol] + H2O [cytosol] + Choline [periplasm] => ADP [cytosol] + Choline [cytosol] + H+ [cytosol] + Phosphate [cytosol]
   Genes: WP_020496834.1 and WP_020496836.1 and WP_020496838.1

51. CITt kt (CITt_kt)
   Citrate [periplasm] + H+ [periplasm] => Citrate [cytosol] + H+ [cytosol]
   Genes: WP_020497466.1

52. L-carnitine transport via ABC system (periplasm) (CRNabcpp)
   ATP [cytosol] + H2O [cytosol] + L-Carnitine [periplasm] => ADP [cytosol] + L-Carnitine [cytosol] + H+ [cytosol] + Phosphate [cytosol]
   Genes: WP_020496834.1 and WP_020496836.1 and WP_020496838.1

53. L-carnitine outward transport (H+ antiport) (CRNt2rpp)
   L-Carnitine [periplasm] + H+ [periplasm] <=> L-Carnitine [cytosol] + H+ [cytosol]
   Genes: WP_020496131.1

54. D-carnitine outward transport (H+ antiport) (CRNDt2rpp)
   D-Carnitine [periplasm] + H+ [periplasm] <=> D-Carnitine [cytosol] + H+ [cytosol]
   Genes: WP_020496131.1

55. Crotonobetaine transport via ABC system (periplasm) (CTBTabcpp)
   ATP [cytosol] + H2O [cytosol] + Crotonobetaine [periplasm] => ADP [cytosol] + Crotonobetaine [cytosol] + H+ [cytosol] + Phosphate [cytosol]

56. Cronobetaine outward transport (H+ antiport) (CTBTt2rpp)
   Crotonobetaine [periplasm] + H+ [periplasm] <=> Crotonobetaine [cytosol] + H+ [cytosol]
   Genes: WP_020496131.1

57. D-alanine transport in via proton symport (periplasm) (DALAt2pp)
   D-Alanine [periplasm] + H+ [periplasm] => D-Alanine [cytosol] + H+ [cytosol]
   Genes: WP_020495381.1

58. D-serine transport in via proton symport (periplasm) (DSERt2pp)
   H+ [periplasm] + D-Serine [periplasm] => H+ [cytosol] + D-Serine [cytosol]
   Genes: WP_020495381.1

59. Ethanesulfonate transport via ABC system (periplasm) (ETHSO3abcpp)
   ATP [cytosol] + H2O [cytosol] + Ethanesulfonate [periplasm] => ADP [cytosol] + Ethanesulfonate [cytosol] + H+ [cytosol] + Phosphate [cytosol]
   Genes: WP_020499548.1 and WP_020499549.1 and WP_020499550.1

60. Iron (II) transport via ABC system (GTP) (periplasm) (FE2Gabcpp)
   GTP [cytosol] + H2O [cytosol] + Fe2+ [periplasm] => Fe2+ [cytosol] + GDP [cytosol] + H+ [cytosol] + Phosphate [cytosol]
   Genes: WP_020498110.1

61. Iron (III) transport via ABC system (GTP) (periplasm) (FE3Gabcpp)
   GTP [cytosol] + H2O [cytosol] + Fe3+ [periplasm] => Fe3+ [cytosol] + GDP [cytosol] + H+ [cytosol] + Phosphate [cytosol]
   Genes: WP_020498110.1

62. Enterochelin transport2 via ABC system periplasm (FEENTER2tpp)
   ATP [cytosol] + Enterochelin [cytosol] + H2O [cytosol] => ADP [cytosol] + H+ [cytosol] + Phosphate [cytosol] + Enterochelin [periplasm]
   Genes: WP_020499725.1

63. Enterochelin transport (secretion) (FEENTERtpp)
   Enterochelin [cytosol] + H+ [periplasm] => H+ [cytosol] + Enterochelin [periplasm]
   Genes: WP_020499025.1 or WP_020499745.1

64. L-galactonate transport via proton symport (periplasm) (GALCTNLt2pp)
   L-Galactonate [periplasm] + H+ [periplasm] => L-Galactonate [cytosol] + H+ [cytosol]
   Genes: WP_020499904.1

65. D-galactarte transport via proton symport, reversible (periplasm) (GALCTt2rpp)
   D-Galactarate [periplasm] + H+ [periplasm] <=> D-Galactarate [cytosol] + H+ [cytosol]
   Genes: WP_026197502.1

66. D-galactose transport in via proton symport (periplasm) (GALt2pp)
   D-Galactose [periplasm] + H+ [periplasm] => D-Galactose [cytosol] + H+ [cytosol]
   Genes: WP_020500132.1 or WP_020500425.1

67. D-gluconate transport via proton symport, reversible (periplasm) (GLCNt2rpp)
   D-Gluconate [periplasm] + H+ [periplasm] <=> D-Gluconate [cytosol] + H+ [cytosol]
   Genes: WP_020498930.1 or WP_020500443.1 or WP_020502408.1

68. D-glucose transport in via proton symport (periplasm) (GLCt2pp)
   D-Glucose [periplasm] + H+ [periplasm] => D-Glucose [cytosol] + H+ [cytosol]
   Genes: WP_020500132.1 or WP_020500425.1 or WP_083933274.1

69. D-glucuronate transport via proton symport, reversible (periplasm) (GLCURt2rpp)
   D-Glucuronate [periplasm] + H+ [periplasm] <=> D-Glucuronate [cytosol] + H+ [cytosol]
   Genes: WP_051111543.1

70. L-glutamine transport via ABC system (periplasm) (GLNabcpp), EC 3.6.3.21
   ATP [cytosol] + H2O [cytosol] + L-Glutamine [periplasm] => ADP [cytosol] + L-Glutamine [cytosol] + H+ [cytosol] + Phosphate [cytosol]
   Genes: (WP_020499570.1 and WP_040588802.1) or (WP_020499569.1 and WP_020499570.1 and WP_020499571.1)

71. L-glutamate transport via proton symport, reversible (periplasm) (GLUt2rpp)
   L-Glutamate [periplasm] + H+ [periplasm] <=> L-Glutamate [cytosol] + H+ [cytosol]
   Genes: WP_020496681.1 or WP_020498495.1

72. Glycine betaine transport via ABC system (periplasm) (GLYBabcpp)
   ATP [cytosol] + H2O [cytosol] + Glycine betaine [periplasm] => ADP [cytosol] + Glycine betaine [cytosol] + H+ [cytosol] + Phosphate [cytosol]
   Genes: WP_020496834.1 and WP_020496836.1 and WP_020496838.1

73. Glycine betaine transport via proton symport (periplasm) (GLYBt2pp)
   Glycine betaine [periplasm] + H+ [periplasm] => Glycine betaine [cytosol] + H+ [cytosol]
   Genes: WP_020496131.1

74. Glycolate transport via proton symport, reversible (periplasm) (GLYCLTt2rpp)
   Glycolate [periplasm] + H+ [periplasm] <=> Glycolate [cytosol] + H+ [cytosol]
   Genes: WP_020500245.1

75. Glycerol transport via channel (periplasm) (GLYCtpp)
   Glycerol [cytosol] <=> Glycerol [periplasm]
   Genes: none (spontaneous)

76. Glycine transport in via proton symport (periplasm) (GLYt2pp)
   Glycine [periplasm] + H+ [periplasm] => Glycine [cytosol] + H+ [cytosol]
   Genes: WP_020495381.1

77. H2O transport via diffusion (periplasm) (H2Otpp)
   H2O [periplasm] <=> H2O [cytosol]
   Genes: none (spontaneous)

78. Hydrogen transport diffusion (periplasm) (H2tpp)
   H2 [periplasm] <=> H2 [cytosol]
   Genes: none (spontaneous)

79. Hexanoate transport via proton symport, reversible (periplasm) (HEXt2rpp)
   H+ [periplasm] + Hexanoate (n-C6:0) [periplasm] <=> H+ [cytosol] + Hexanoate (n-C6:0) [cytosol]

80. L-histidine transport via ABC system (periplasm) (HISabcpp), EC 3.6.3.21
   ATP [cytosol] + H2O [cytosol] + L-Histidine [periplasm] => ADP [cytosol] + H+ [cytosol] + L-Histidine [cytosol] + Phosphate [cytosol]
   Genes: WP_020499570.1 and WP_040588802.1

81. L-histidine reversible transport via proton symport (periplasm) (HISt2rpp)
   H+ [periplasm] + L-Histidine [periplasm] <=> H+ [cytosol] + L-Histidine [cytosol]
   Genes: WP_020495381.1

82. Na+/myo-inositol symporter (periplasm) (INOSTt4pp)
   Myo-Inositol [periplasm] + Sodium [periplasm] => Myo-Inositol [cytosol] + Sodium [cytosol]
   Genes: WP_020502243.1

83. Isethionate transport via ABC system (periplasm) (ISETACabcpp)
   ATP [cytosol] + H2O [cytosol] + Isethionic acid [periplasm] => ADP [cytosol] + H+ [cytosol] + Isethionic acid [cytosol] + Phosphate [cytosol]
   Genes: WP_020499548.1 and WP_020499549.1 and WP_020499550.1

84. Lactose transport via proton aniport (periplasm) (LCTSt3ipp)
   Lactose [cytosol] + H+ [periplasm] => H+ [cytosol] + Lactose [periplasm]
   Genes: WP_020498877.1

85. Manganese (Mn+2) transport in via proton symport (periplasm) (MNt2pp)
   H+ [periplasm] + Mn2+ [periplasm] => H+ [cytosol] + Mn2+ [cytosol]
   Genes: WP_020502131.1

86. Methanesulfonate transport via ABC system (periplasm) (MSO3abcpp)
   ATP [cytosol] + H2O [cytosol] + Methanesulfonate [periplasm] => ADP [cytosol] + H+ [cytosol] + Methanesulfonate [cytosol] + Phosphate [cytosol]
   Genes: WP_020499548.1 and WP_020499549.1 and WP_020499550.1

87. XYLtpp (M_XYLtpp)
   M-Xylene [periplasm] <=> M-Xylene [cytosol]

88. Phosphatidate transport via ABC system (n-C12:0, periplasm) (PA120abcpp)
   ATP [cytosol] + H2O [cytosol] + 1,2-didodecanoyl-sn-glycerol 3-phosphate [cytosol] => ADP [cytosol] + H+ [cytosol] + Phosphate [cytosol] + 1,2-didodecanoyl-sn-glycerol 3-phosphate [periplasm]
   Genes: WP_020502474.1

89. Phosphatidate transport via ABC system (n-C14:0, periplasm) (PA140abcpp)
   ATP [cytosol] + H2O [cytosol] + 1,2-ditetradecanoyl-sn-glycerol 3-phosphate [cytosol] => ADP [cytosol] + H+ [cytosol] + Phosphate [cytosol] + 1,2-ditetradecanoyl-sn-glycerol 3-phosphate [periplasm]
   Genes: WP_020502474.1

90. Phosphatidate transport via ABC system (n-C14:1, periplasm) (PA141abcpp)
   ATP [cytosol] + H2O [cytosol] + 1,2-ditetradec-7-enoyl-sn-glycerol 3-phosphate [cytosol] => ADP [cytosol] + H+ [cytosol] + Phosphate [cytosol] + 1,2-ditetradec-7-enoyl-sn-glycerol 3-phosphate [periplasm]
   Genes: WP_020502474.1

91. Phosphatidate transport via ABC system (n-C16:0, periplasm) (PA160abcpp)
   ATP [cytosol] + H2O [cytosol] + 1,2-dihexadecanoyl-sn-glycerol 3-phosphate [cytosol] => ADP [cytosol] + H+ [cytosol] + Phosphate [cytosol] + 1,2-dihexadecanoyl-sn-glycerol 3-phosphate [periplasm]
   Genes: WP_020502474.1

92. Phosphatidate transport via ABC system (n-C16:1, periplasm) (PA161abcpp)
   ATP [cytosol] + H2O [cytosol] + 1,2-dihexadec-9-enoyl-sn-glycerol 3-phosphate [cytosol] => ADP [cytosol] + H+ [cytosol] + Phosphate [cytosol] + 1,2-dihexadec-9-enoyl-sn-glycerol 3-phosphate [periplasm]
   Genes: WP_020502474.1

93. Phosphatidate transport via ABC system (n-C18:0, periplasm) (PA180abcpp)
   ATP [cytosol] + H2O [cytosol] + 1,2-dioctadecanoyl-sn-glycerol 3-phosphate [cytosol] => ADP [cytosol] + H+ [cytosol] + Phosphate [cytosol] + 1,2-dioctadecanoyl-sn-glycerol 3-phosphate [periplasm]
   Genes: WP_020502474.1

94. Phosphatidate transport via ABC system (n-C18:1, periplasm) (PA181abcpp)
   ATP [cytosol] + H2O [cytosol] + 1,2-dioctadec-11-enoyl-sn-glycerol 3-phosphate [cytosol] => ADP [cytosol] + H+ [cytosol] + Phosphate [cytosol] + 1,2-dioctadec-11-enoyl-sn-glycerol 3-phosphate [periplasm]
   Genes: WP_020502474.1

95. Phosphatidylethanolamine transport via ABC system (n-C12:0, periplasm) (PE120abcpp)
   ATP [cytosol] + H2O [cytosol] + Phosphatidylethanolamine (didodecanoyl, n-C12:0) [cytosol] => ADP [cytosol] + H+ [cytosol] + Phosphate [cytosol] + Phosphatidylethanolamine (didodecanoyl, n-C12:0) [periplasm]
   Genes: WP_020502474.1 or WP_083934197.1

96. Phosphatidylethanolamine transport via ABC system (n-C14:0, periplasm) (PE140abcpp)
   ATP [cytosol] + H2O [cytosol] + Phosphatidylethanolamine (ditetradecanoyl, n-C14:0) [cytosol] => ADP [cytosol] + H+ [cytosol] + Phosphate [cytosol] + Phosphatidylethanolamine (ditetradecanoyl, n-C14:0) [periplasm]
   Genes: WP_020502474.1

97. Phosphatidylethanolamine transport via ABC system (n-C14:1, periplasm) (PE141abcpp)
   ATP [cytosol] + H2O [cytosol] + Phosphatidylethanolamine (ditetradec-7-enoyl, n-C14:1) [cytosol] => ADP [cytosol] + H+ [cytosol] + Phosphate [cytosol] + Phosphatidylethanolamine (ditetradec-7-enoyl, n-C14:1) [periplasm]
   Genes: WP_020502474.1

98. Phosphatidylethanolamine transport via ABC system (n-C16:0, periplasm) (PE160abcpp)
   ATP [cytosol] + H2O [cytosol] + Phosphatidylethanolamine (dihexadecanoyl, n-C16:0) [cytosol] => ADP [cytosol] + H+ [cytosol] + Phosphate [cytosol] + Phosphatidylethanolamine (dihexadecanoyl, n-C16:0) [periplasm]
   Genes: WP_020502474.1 or WP_083934197.1

99. Phosphatidylethanolamine transport via ABC system (n-C16:1, periplasm) (PE161abcpp)
   ATP [cytosol] + H2O [cytosol] + Phosphatidylethanolamine (dihexadec-9enoyl, n-C16:1) [cytosol] => ADP [cytosol] + H+ [cytosol] + Phosphate [cytosol] + Phosphatidylethanolamine (dihexadec-9enoyl, n-C16:1) [periplasm]
   Genes: WP_020502474.1 or WP_083934197.1

100. Phosphatidylethanolamine transport via ABC system (n-C18:0, periplasm) (PE180abcpp)
   ATP [cytosol] + H2O [cytosol] + Phosphatidylethanolamine (dioctadecanoyl, n-C18:0) [cytosol] => ADP [cytosol] + H+ [cytosol] + Phosphate [cytosol] + Phosphatidylethanolamine (dioctadecanoyl, n-C18:0) [periplasm]
   Genes: WP_020502474.1 or WP_083934197.1

101. Phosphatidylethanolamine transport via ABC system (n-C18:1, periplasm) (PE181abcpp)
   ATP [cytosol] + H2O [cytosol] + Phosphatidylethanolamine (dioctadec-11-enoyl, n-C18:1) [cytosol] => ADP [cytosol] + H+ [cytosol] + Phosphate [cytosol] + Phosphatidylethanolamine (dioctadec-11-enoyl, n-C18:1) [periplasm]
   Genes: WP_020502474.1 or WP_083934197.1

102. Phosphatidylglycerol transport via ABC system (n-C12:0, periplasm) (PG120abcpp)
   ATP [cytosol] + H2O [cytosol] + Phosphatidylglycerol (didodecanoyl, n-C12:0) [cytosol] => ADP [cytosol] + H+ [cytosol] + Phosphate [cytosol] + Phosphatidylglycerol (didodecanoyl, n-C12:0) [periplasm]
   Genes: WP_020502474.1

103. Phosphatidylglycerol transport via ABC system (n-C14:0, periplasm) (PG140abcpp)
   ATP [cytosol] + H2O [cytosol] + Phosphatidylglycerol (ditetradecanoyl, n-C14:0) [cytosol] => ADP [cytosol] + H+ [cytosol] + Phosphate [cytosol] + Phosphatidylglycerol (ditetradecanoyl, n-C14:0) [periplasm]
   Genes: WP_020502474.1

104. Phosphatidylglycerol transport via ABC system (n-C14:1, periplasm) (PG141abcpp)
   ATP [cytosol] + H2O [cytosol] + Phosphatidylglycerol (ditetradec-7-enoyl, n-C14:1) [cytosol] => ADP [cytosol] + H+ [cytosol] + Phosphate [cytosol] + Phosphatidylglycerol (ditetradec-7-enoyl, n-C14:1) [periplasm]
   Genes: WP_020502474.1

105. Phosphatidylglycerol transport via ABC system (n-C16:0, periplasm) (PG160abcpp)
   ATP [cytosol] + H2O [cytosol] + Phosphatidylglycerol (dihexadecanoyl, n-C16:0) [cytosol] => ADP [cytosol] + H+ [cytosol] + Phosphate [cytosol] + Phosphatidylglycerol (dihexadecanoyl, n-C16:0) [periplasm]
   Genes: WP_020502474.1

106. Phosphatidylglycerol transport via ABC system (n-C16:1, periplasm) (PG161abcpp)
   ATP [cytosol] + H2O [cytosol] + Phosphatidylglycerol (dihexadec-9-enoyl, n-C16:1) [cytosol] => ADP [cytosol] + H+ [cytosol] + Phosphate [cytosol] + Phosphatidylglycerol (dihexadec-9-enoyl, n-C16:1) [periplasm]
   Genes: WP_020502474.1

107. Phosphatidylglycerol transport via ABC system (n-C18:0, periplasm) (PG180abcpp)
   ATP [cytosol] + H2O [cytosol] + Phosphatidylglycerol (dioctadecanoyl, n-C18:0) [cytosol] => ADP [cytosol] + H+ [cytosol] + Phosphate [cytosol] + Phosphatidylglycerol (dioctadecanoyl, n-C18:0) [periplasm]
   Genes: WP_020502474.1

108. Phosphatidylglycerol transport via ABC system (n-C18:1, periplasm) (PG181abcpp)
   ATP [cytosol] + H2O [cytosol] + Phosphatidylglycerol (dioctadec-11-enoyl, n-C18:1) [cytosol] => ADP [cytosol] + H+ [cytosol] + Phosphate [cytosol] + Phosphatidylglycerol (dioctadec-11-enoyl, n-C18:1) [periplasm]
   Genes: WP_020502474.1

109. Phosphatidylglycerophosphate transport via ABC system (n-C12:0, periplasm) (PGP120abcpp)
   ATP [cytosol] + H2O [cytosol] + Phosphatidylglycerophosphate (didodecanoyl, n-C12:0) [cytosol] => ADP [cytosol] + H+ [cytosol] + Phosphate [cytosol] + Phosphatidylglycerophosphate (didodecanoyl, n-C12:0) [periplasm]
   Genes: WP_020502474.1 or WP_083934197.1

110. Phosphatidylglycerophosphate transport via ABC system (n-C14:0, periplasm) (PGP140abcpp)
   ATP [cytosol] + H2O [cytosol] + Phosphatidylglycerophosphate (ditetradecanoyl, n-C14:0) [cytosol] => ADP [cytosol] + H+ [cytosol] + Phosphate [cytosol] + Phosphatidylglycerophosphate (ditetradecanoyl, n-C14:0) [periplasm]
   Genes: WP_020502474.1

111. Phosphatidylglycerophosphate transport via ABC system (n-C16:0, periplasm) (PGP160abcpp)
   ATP [cytosol] + H2O [cytosol] + Phosphatidylglycerophosphate (dihexadecanoyl, n-C16:0) [cytosol] => ADP [cytosol] + H+ [cytosol] + Phosphate [cytosol] + Phosphatidylglycerophosphate (dihexadecanoyl, n-C16:0) [periplasm]
   Genes: WP_020502474.1 or WP_083934197.1

112. Phosphatidylglycerophosphate transport via ABC system (n-C18:0, periplasm) (PGP180abcpp)
   ATP [cytosol] + H2O [cytosol] + Phosphatidylglycerophosphate (dioctadecanoyl, n-C18:0) [cytosol] => ADP [cytosol] + H+ [cytosol] + Phosphate [cytosol] + Phosphatidylglycerophosphate (dioctadecanoyl, n-C18:0) [periplasm]
   Genes: WP_020502474.1 or WP_083934197.1

113. Protoheme transport via ABC system (periplasm) (PHEMEabcpp), EC 3.6.3.41
   ATP [cytosol] + H2O [cytosol] + Protoheme [cytosol] => ADP [cytosol] + H+ [cytosol] + Phosphate [cytosol] + Protoheme [periplasm]

114. L-phenylalanine reversible transport via proton symport (periplasm) (PHEt2rpp)
   H+ [periplasm] + L-Phenylalanine [periplasm] <=> H+ [cytosol] + L-Phenylalanine [cytosol]
   Genes: WP_020495381.1 or WP_020496031.1

115. Inorganic diphosphatase (one proton translocation) (periplasm) (PPA_1pp), EC 3.6.1.1
   H2O [cytosol] + Diphosphate [cytosol] => 2 Phosphate [cytosol] + H+ [periplasm]
   Genes: WP_020497193.1

116. L-proline transport via ABC system (periplasm) (PROabcpp)
   ATP [cytosol] + H2O [cytosol] + L-Proline [periplasm] => ADP [cytosol] + H+ [cytosol] + Phosphate [cytosol] + L-Proline [cytosol]
   Genes: WP_020496834.1 and WP_020496836.1 and WP_020496838.1

117. L-proline reversible transport via proton symport (periplasm) (PROt2rpp)
   H+ [periplasm] + L-Proline [periplasm] <=> H+ [cytosol] + L-Proline [cytosol]
   Genes: WP_020496002.1 or WP_020496131.1

118. L-Prolinylglycine (Pro-Gly) transport via ABC system (periplasm) (PROGLYabcpp)
   ATP [cytosol] + H2O [cytosol] + L-Prolinylglycine [periplasm] => ADP [cytosol] + H+ [cytosol] + Phosphate [cytosol] + L-Prolinylglycine [cytosol]
   Genes: (WP_020496487.1 and WP_020496857.1 and WP_020496858.1 and WP_020496860.1 and WP_020499615.1) or (WP_020496487.1 and WP_020496857.1 and WP_020496858.1 and WP_020499615.1 and WP_026197056.1)

119. Putrescine transport via ABC system (periplasm) (PTRCabcpp), EC 3.6.3.31
   ATP [cytosol] + H2O [cytosol] + Putrescine [periplasm] => ADP [cytosol] + H+ [cytosol] + Phosphate [cytosol] + Putrescine [cytosol]
   Genes: WP_020501630.1 or (WP_020497935.1 and WP_020501628.1 and WP_020501629.1 and WP_020501630.1) or (WP_020498320.1 and WP_020498321.1 and WP_020498322.1 and WP_020498323.1)

120. Putrescine transport in via proton symport (PTRCt2pp)
   H+ [periplasm] + Putrescine [periplasm] => H+ [cytosol] + Putrescine [cytosol]
   Genes: WP_020501606.1

121. P XYLtpp (P_XYLtpp)
   P-methyltoluene [periplasm] <=> P-methyltoluene [cytosol]

122. Pyruvate transport via sodium symport (PYRt4pp)
   Sodium [periplasm] + Pyruvate [periplasm] => Sodium [cytosol] + Pyruvate [cytosol]
   Genes: WP_020499445.1

123. D-ribose transport via ABC system (periplasm) (RIBabcpp), EC 3.6.3.17
   ATP [cytosol] + H2O [cytosol] + D-Ribose [periplasm] => ADP [cytosol] + H+ [cytosol] + Phosphate [cytosol] + D-Ribose [cytosol]
   Genes: WP_020494906.1

124. Salmochelin S4 transport via ABC system periplasm (SALCHS4abcpp)
   ATP [cytosol] + H2O [cytosol] + Salmochelin-S4 [cytosol] => ADP [cytosol] + H+ [cytosol] + Phosphate [cytosol] + Salmochelin-S4 [periplasm]
   Genes: WP_020499725.1

125. Shikimate transport in via proton symport (periplasm) (SKMt2pp)
   H+ [periplasm] + Shikimate [periplasm] => H+ [cytosol] + Shikimate [cytosol]
   Genes: WP_020495622.1 or WP_020500605.1

126. Sulfoacetate transport via ABC system (periplasm) (SULFACabcpp)
   ATP [cytosol] + H2O [cytosol] + Sulfoacetate [periplasm] => ADP [cytosol] + H+ [cytosol] + Phosphate [cytosol] + Sulfoacetate [cytosol]
   Genes: WP_020499548.1 and WP_020499549.1 and WP_020499550.1

127. D Tartrate facilitated transport periplasm (TARTRDtpp)
   D-tartrate [periplasm] <=> D-tartrate [cytosol]

128. Taurine transport via ABC system (periplasm) (TAURabcpp), EC 3.6.3.36
   ATP [cytosol] + H2O [cytosol] + Taurine [periplasm] => ADP [cytosol] + H+ [cytosol] + Phosphate [cytosol] + Taurine [cytosol]
   Genes: WP_020499548.1 and WP_020499549.1 and WP_020499550.1

129. L-threonine efflux transport via proton antiport (periplasm) (THRt2pp)
   L-Threonine [cytosol] + H+ [periplasm] => H+ [cytosol] + L-Threonine [periplasm]
   Genes: WP_020494908.1

130. L-tryptophan reversible transport via proton symport (periplasm) (TRPt2rpp)
   H+ [periplasm] + L-Tryptophan [periplasm] <=> H+ [cytosol] + L-Tryptophan [cytosol]
   Genes: WP_020495381.1

131. L-tyrosine reversible transport via proton symport (periplasm) (TYRt2rpp)
   H+ [periplasm] + L-Tyrosine [periplasm] <=> H+ [cytosol] + L-Tyrosine [cytosol]
   Genes: WP_020495381.1 or WP_020496031.1

132. UHBZ1t LPAREN pp RPAREN (UHBZ1t_pp)
   H+ [periplasm] + 4-Hydroxybenzoate [periplasm] <=> 4-Hydroxybenzoate [cytosol] + H+ [cytosol]
   Genes: WP_020501589.1

133. Vanillateproton symport transport (VANKpp)
   H+ [periplasm] + Vanillate [periplasm] <=> H+ [cytosol] + Vanillate [cytosol]
   Genes: WP_020501589.1

134. L-arabinose transport via proton symport (periplasm) (ARBt2rpp)
   L-Arabinose [periplasm] + H+ [periplasm] <=> L-Arabinose [cytosol] + H+ [cytosol]
   Genes: WP_020495535.1 or WP_020500132.1

135. L-arabinose transport via proton antiport (periplasm) (ARBt3ipp)
   L-Arabinose [cytosol] + H+ [periplasm] => H+ [cytosol] + L-Arabinose [periplasm]
   Genes: WP_020498877.1

136. Arsenate reversible transport via symport (periplasm) (ASO4rt2rpp)
   H+ [periplasm] + Arsenate [periplasm] <=> Arsenate [cytosol] + H+ [cytosol]

137. Arsenate transporter via sodium antiport (periplasm) (ASO4t4pp)
   Arsenate [cytosol] + Sodium [periplasm] => Sodium [cytosol] + Arsenate [periplasm]
   Genes: WP_020500773.1

138. L-cysteine uptake via ABC system (periplasm) (CYSabcpp), EC 3.6.3.21
   ATP [cytosol] + H2O [cytosol] + L-Cysteine [periplasm] => ADP [cytosol] + L-Cysteine [cytosol] + H+ [cytosol] + Phosphate [cytosol]
   Genes: WP_020496697.1 and WP_020499569.1 and WP_020499570.1

139. L-cysteine export via facilitated transport (CYStpp)
   L-Cysteine [cytosol] => L-Cysteine [periplasm]
   Genes: WP_083933602.1

140. D-arabinose transport via proton symport (periplasm) (DARBt2rpp)
   H+ [periplasm] + D Arabinose [periplasm] => H+ [cytosol] + D Arabinose [cytosol]
   Genes: WP_020495535.1 or WP_020500132.1

141. D-arabinose transport via proton antiport (periplasm) (DARBt3ipp)
   H+ [periplasm] + D Arabinose [cytosol] => H+ [cytosol] + D Arabinose [periplasm]
   Genes: WP_020498877.1 or WP_020500048.1

142. Glutathione export via ABC system (cytoplasm to periplasm) (GTHRDabc2pp)
   ATP [cytosol] + Reduced glutathione [cytosol] + H2O [cytosol] => ADP [cytosol] + H+ [cytosol] + Phosphate [cytosol] + Reduced glutathione [periplasm]
   Genes: WP_020502459.1

143. Reduced glutathione via ABC system (periplasm) (GTHRDabcpp)
   ATP [cytosol] + H2O [cytosol] + Reduced glutathione [periplasm] => ADP [cytosol] + Reduced glutathione [cytosol] + H+ [cytosol] + Phosphate [cytosol]
   Genes: (WP_020496930.1 and WP_020499616.1 and WP_020501534.1 and WP_063712803.1) or (WP_020499616.1 and WP_020501374.1 and WP_020501534.1 and WP_083934159.1)

144. L-lysine transport via ABC system (periplasm) (LYSabcpp), EC 3.6.3.21
   ATP [cytosol] + H2O [cytosol] + L-Lysine [periplasm] => ADP [cytosol] + H+ [cytosol] + L-Lysine [cytosol] + Phosphate [cytosol]
   Genes: WP_020499570.1 and WP_040588802.1

145. L-lysine transport out via proton antiport (cytoplasm to periplasm) (LYSt3pp)
   L-Lysine [cytosol] + H+ [periplasm] => H+ [cytosol] + L-Lysine [periplasm]
   Genes: WP_020495083.1

146. Melibiose transport in via symport (periplasm) (MELIBt2pp)
   H+ [periplasm] + Melibiose [periplasm] => H+ [cytosol] + Melibiose [cytosol]
   Genes: WP_020501593.1

147. Melibiose transport in via antiport (periplasm) (MELIBt3ipp)
   Melibiose [cytosol] + H+ [periplasm] => H+ [cytosol] + Melibiose [periplasm]
   Genes: WP_020498877.1

148. Spermidine transport via ABC system (periplasm) (SPMDabcpp), EC 3.6.3.31
   ATP [cytosol] + H2O [cytosol] + Spermidine [periplasm] => ADP [cytosol] + H+ [cytosol] + Phosphate [cytosol] + Spermidine [cytosol]
   Genes: (WP_020497935.1 and WP_020501628.1 and WP_020501629.1 and WP_020501630.1) or (WP_020498320.1 and WP_020498321.1 and WP_020498322.1 and WP_020498323.1)

149. Spermidine transport out via proton antiport (periplasm) (SPMDt3pp)
   Spermidine [cytosol] + H+ [periplasm] => H+ [cytosol] + Spermidine [periplasm]

Genes: WP_020499445.1, WP_020500485.1, WP_020499334.1, WP_020499904.1, WP_020502091.1, WP_083933272.1, WP_020497994.1, WP_020500419.1, WP_026197426.1, WP_083933591.1, WP_020496487.1, WP_020496857.1, WP_020496858.1, WP_020496860.1, WP_020499615.1, WP_026197056.1, WP_020495381.1, WP_020498742.1, WP_020495535.1, WP_020500132.1, WP_020498877.1, WP_020499570.1, WP_040588802.1, WP_020497481.1, WP_020500773.1, WP_020500979.1, WP_020496681.1, WP_020498495.1, WP_020499548.1, WP_020499549.1, WP_020499550.1, WP_020498585.1, WP_020496834.1, WP_020496836.1, WP_020496838.1, WP_020497466.1, WP_020496131.1, WP_020496697.1, WP_020499569.1, WP_083933602.1, WP_020500048.1, WP_020498110.1, WP_020499725.1, WP_020499025.1, WP_020499745.1, WP_026197502.1, WP_020500425.1, WP_020498930.1, WP_020500443.1, WP_020502408.1, WP_083933274.1, WP_051111543.1, WP_020499571.1, WP_020500245.1, WP_020502459.1, WP_020496930.1, WP_020499616.1, WP_020501534.1, WP_063712803.1, WP_020501374.1, WP_083934159.1, WP_020502243.1, WP_020495083.1, WP_020501593.1, WP_020502131.1, WP_020502474.1, WP_083934197.1, WP_020496031.1, WP_020497193.1, WP_020496002.1, WP_020501630.1, WP_020497935.1, WP_020501628.1, WP_020501629.1, WP_020498320.1, WP_020498321.1, WP_020498322.1, WP_020498323.1, WP_020501606.1, WP_020494906.1, WP_020495622.1, WP_020500605.1, WP_020494908.1, WP_020501589.1